A KEGG organism pathway
Organism: Blastomonas sp. RAC04 (Prokaryotes > Bacteria > Alphaproteobacteria > Blastomonas)
The steps and any description are KEGG's general ones. This genome's genes are matched to them by orthology.

Reaction sequence 1
1. Pimeloyl-[acyl-carrier protein] => 8-Amino-7-oxononanoate. Pimeloyl-[acyl-carrier protein] + L-Alanine <=> 8-Amino-7-oxononanoate + Acyl-carrier protein + CO2 (R10124, EC 2.3.1.47). Catalysed by 8-amino-7-oxononanoate synthase: BSY18_38.
2. New starting compound: Pimeloyl-CoA => 8-Amino-7-oxononanoate. Pimeloyl-CoA + L-Alanine <=> 8-Amino-7-oxononanoate + CoA + CO2 (R03210, EC 2.3.1.47). Catalysed by 8-amino-7-oxononanoate synthase: BSY18_38.
3. 8-Amino-7-oxononanoate => 7,8-Diaminononanoate. S-Adenosyl-L-methionine + 8-Amino-7-oxononanoate <=> S-Adenosyl-4-methylthio-2-oxobutanoate + 7,8-Diaminononanoate (R03231, EC 2.6.1.62). Catalysed by adenosylmethionine---8-amino-7-oxononanoate aminotransferase: bioA (BSY18_36).
4. 7,8-Diaminononanoate => Dethiobiotin. ATP + 7,8-Diaminononanoate + CO2 <=> ADP + Orthophosphate + Dethiobiotin (R03182, EC 6.3.3.3). Catalysed by dethiobiotin synthetase: bioD (BSY18_37).
5. Dethiobiotin => Biotin. Dethiobiotin + Sulfur donor + 2 S-Adenosyl-L-methionine + 2 e- + 2 H+ <=> Biotin + 2 L-Methionine + 2 5'-Deoxyadenosine (R01078, EC 2.8.1.6). Catalysed by biotin synthase: bioB (BSY18_1009).

Reaction sequence 2 (genes listed for only part of it)
1. Malonyl-[acyl-carrier protein] => Malonyl-[acp] methyl ester. Reaction R09543. No gene is listed for this step.
2. Malonyl-[acp] methyl ester => 3-Ketoglutaryl-[acp] methyl ester. Malonyl-[acp] methyl ester + Malonyl-[acyl-carrier protein] <=> 3-Ketoglutaryl-[acp] methyl ester + CO2 + Acyl-carrier protein (R10115, EC 2.3.1.179). Catalysed by 3-oxoacyl-[acyl-carrier-protein] synthase II: fabF (BSY18_300).
3. 3-Ketoglutaryl-[acp] methyl ester => 3-Hydroxyglutaryl-[acp] methyl ester. 3-Ketoglutaryl-[acp] methyl ester + NADPH + H+ <=> 3-Hydroxyglutaryl-[acp] methyl ester + NADP+ (R10116, EC 1.1.1.100). Catalysed by 3-oxoacyl-[acyl-carrier protein] reductase: BSY18_1689, BSY18_2051, BSY18_2509, pldh-t (BSY18_2734), fabG (BSY18_298).
4. 3-Hydroxyglutaryl-[acp] methyl ester => Enoylglutaryl-[acp] methyl ester. 3-Hydroxyglutaryl-[acp] methyl ester <=> Enoylglutaryl-[acp] methyl ester + H2O (R10117, EC 4.2.1.59). Catalysed by 3-hydroxyacyl-[acyl-carrier-protein] dehydratase: fabZ (BSY18_1429).
5. Enoylglutaryl-[acp] methyl ester => Glutaryl-[acp] methyl ester. Enoylglutaryl-[acp] methyl ester + NADPH + H+ <=> Glutaryl-[acp] methyl ester + NADP+ (R10118, EC 1.3.1.10). Catalysed by enoyl-[acyl-carrier protein] reductase I: BSY18_370.
6. Glutaryl-[acp] methyl ester => 3-Ketopimeloyl-[acp] methyl ester. Glutaryl-[acp] methyl ester + Malonyl-[acyl-carrier protein] <=> 3-Ketopimeloyl-[acp] methyl ester + CO2 + Acyl-carrier protein (R10119, EC 2.3.1.179). Catalysed by 3-oxoacyl-[acyl-carrier-protein] synthase II: fabF.
7. 3-Ketopimeloyl-[acp] methyl ester => 3-Hydroxypimeloyl-[acp] methyl ester. 3-Ketopimeloyl-[acp] methyl ester + NADPH + H+ <=> 3-Hydroxypimeloyl-[acp] methyl ester + NADP+ (R10120, EC 1.1.1.100). Catalysed by 3-oxoacyl-[acyl-carrier protein] reductase: BSY18_1689, BSY18_2051, BSY18_2509, pldh-t, fabG.
8. 3-Hydroxypimeloyl-[acp] methyl ester => Enoylpimeloyl-[acp] methyl ester. 3-Hydroxypimeloyl-[acp] methyl ester <=> Enoylpimeloyl-[acp] methyl ester + H2O (R10121, EC 4.2.1.59). Catalysed by 3-hydroxyacyl-[acyl-carrier-protein] dehydratase: fabZ.
9. Enoylpimeloyl-[acp] methyl ester => Pimeloyl-[acyl-carrier protein] methyl ester. Enoylpimeloyl-[acp] methyl ester + NADPH + H+ <=> Pimeloyl-[acyl-carrier protein] methyl ester + NADP+ (R10122, EC 1.3.1.10). Catalysed by enoyl-[acyl-carrier protein] reductase I: BSY18_370.
10. Pimeloyl-[acyl-carrier protein] methyl ester => Pimeloyl-[acyl-carrier protein]. Reaction R09725. No gene is listed for this step.

Further reactions
8-Amino-7-(carboxyamino)nonanoate => Dethiobiotin. 8-Amino-7-(carboxyamino)nonanoate + ATP <=> Dethiobiotin + ADP + Orthophosphate (R12934, EC 6.3.3.3). Catalysed by dethiobiotin synthetase: bioD.
Biotin => Biotinyl-5'-AMP. ATP + Biotin <=> Diphosphate + Biotinyl-5'-AMP (R01074, EC 6.3.4.15). Catalysed by BirA family transcriptional regulator, biotin operon repressor / biotin---[acetyl-CoA-carboxylase] ligase: BSY18_878.
Biotinyl-5'-AMP => Holo-[carboxylase]. Biotinyl-5'-AMP + Apo-[carboxylase] <=> AMP + Holo-[carboxylase] (R05145, EC 6.3.4.15). Catalysed by BirA family transcriptional regulator, biotin operon repressor / biotin---[acetyl-CoA-carboxylase] ligase: BSY18_878.

Other genes on the map
BSY18_85: serine palmitoyltransferase [K00654; EC 2.3.1.50]

The pathway described above: Biotin metabolism - Blastomonas sp. RAC04
KEGG pathway blas00780
Class: Metabolism > Metabolism of cofactors and vitamins

Modules complete in this genome
Biotin biosynthesis, pimeloyl-ACP/CoA => biotin (M00123)
